# Protein homeostasis > proteolysis > metallopeptidase activities > FtsH endopeptidase activities > FtsH plastidial protease complexes > component FtsH1/2/5/6/8

Organism: Prasinoderma coloniale
Source: MapMan bin assignment (PLAZA 5.0)

Genes assigned to this bin (2):
- PRCOL_00001055
- PRCOL_00003779

Identifier: 19.4.5.8.2.1
Parent bin: Protein homeostasis > proteolysis > metallopeptidase activities > FtsH endopeptidase activities > FtsH plastidial protease complexes
